# VEGF signaling pathway - Lepidochelys kempii (Atlantic ridley)
KEGG pathway lkp04370
Organism: Lepidochelys kempii (Atlantic ridley) (Eukaryotes > Animals > Reptiles > Testudines)
Genes are placed on KEGG's reference pathway by orthology. The organism may not use every step.
Only part of this genome's gene assignments is listed here.
Class: Environmental Information Processing > Signal transduction

Interactions and regulation (reference wiring, genes placed by orthology):
VEGFA/VEGFB activates KDR.
KDR activates SH2D2A, PLCG1/PLCG2/140906297 [PLCG1], SHC2, PTK2, PXN, CDC42, PIK3CD group (PIK3CD, PIK3CA, PIK3CB, PIK3R2, PIK3R1, PIK3R3) and SRC.
PLCG1/PLCG2/140906297 [PLCG1] activates PPP3CC group (PPP3CC, PPP3CA, PPP3CB, PPP3R1), 140913609 [PLA2G4] group (140913609 [PLA2G4], 140913612 [PLA2G4], 140913863 [PLA2G4], 140913865 [PLA2G4]) and NOS3 via Calcium cation.
PLCG1/PLCG2/140906297 [PLCG1] activates PRKCA/PRKCB/PRKCG via Diacylglycerol.
PLCG1/PLCG2/140906297 [PLCG1] binds SH2D2A.
PRKCA/PRKCB/PRKCG activates RAF1.
PRKCA/PRKCB/PRKCG activates SPHK1/SPHK2 by phosphorylation.
SPHK1/SPHK2 acts indirectly on HRAS/KRAS/NRAS.
HRAS/KRAS/NRAS activates RAF1.
RAF1 activates MAP2K1/MAP2K2 by phosphorylation.
MAP2K1/MAP2K2 activates MAPK1/MAPK3 by phosphorylation.
MAPK1/MAPK3 activates 140913609 [PLA2G4] group.
PPP3CC group activates NFATC2 by dephosphorylation.
NFATC2 induces expression of PTGS2.
SRC activates PIK3CD group.
PIK3CD group activates RAC1/RAC2/RAC3 and AKT2/AKT3/AKT1 via Phosphatidylinositol-3,4,5-trisphosphate.
AKT2/AKT3/AKT1 activates NOS3 by phosphorylation.
AKT2/AKT3/AKT1 inhibits CASP9 and BAD by phosphorylation.
CDC42 activates MAPK14 group (MAPK14, MAPK13, MAPK11, MAPK12).
MAPK14 group activates MAPKAPK2/MAPKAPK3 by phosphorylation.
MAPKAPK2/MAPKAPK3 activates HSPB1 by phosphorylation.

Genes:
PIK3CD (140900047): phosphatidylinositol-4,5-bisphosphate 3-kinase catalytic subunit alpha/beta/delta [K00922; EC 2.7.1.153]
PIK3CA (140917147): phosphatidylinositol-4,5-bisphosphate 3-kinase catalytic subunit alpha/beta/delta [K00922; EC 2.7.1.153]
PIK3CB (140917363): phosphatidylinositol-4,5-bisphosphate 3-kinase catalytic subunit alpha/beta/delta [K00922; EC 2.7.1.153]
PLCG1 (140897291): phosphatidylinositol phospholipase C, gamma-1 [K01116; EC 3.1.4.11]
140906297: phosphatidylinositol phospholipase C, gamma-1 [K01116; EC 3.1.4.11]
BAD (140915256): Bcl-2-antagonist of cell death [K02158]
PIK3R2 (140903369): phosphoinositide-3-kinase regulatory subunit alpha/beta/delta [K02649]
PIK3R1 (140911319): phosphoinositide-3-kinase regulatory subunit alpha/beta/delta [K02649]
PIK3R3 (140916337): phosphoinositide-3-kinase regulatory subunit alpha/beta/delta [K02649]
PRKCA (140898017): classical protein kinase C alpha type [K02677; EC 2.7.11.13]
HRAS (140912550): GTPase HRas [K02833]
PPP3CC (140903677): serine/threonine-protein phosphatase 2B catalytic subunit [K04348; EC 3.1.3.16]
PPP3CA (140910266): serine/threonine-protein phosphatase 2B catalytic subunit [K04348; EC 3.1.3.16]
PPP3CB (140914597): serine/threonine-protein phosphatase 2B catalytic subunit [K04348; EC 3.1.3.16]
RAF1 (140914447): RAF proto-oncogene serine/threonine-protein kinase [K04366; EC 2.7.11.1]
MAP2K1 (140895107): mitogen-activated protein kinase kinase 1 [K04368; EC 2.7.12.2]
MAP2K2 (140903397): mitogen-activated protein kinase kinase 2 [K04369; EC 2.7.12.2]
MAPK1 (140898836): mitogen-activated protein kinase 1/3 [K04371; EC 2.7.11.24]
MAPK3 (140912264): mitogen-activated protein kinase 1/3 [K04371; EC 2.7.11.24]
RAC1 (140918239): Ras-related C3 botulinum toxin substrate 1 [K04392]
CDC42 (140900162): cell division control protein 42 [K04393]
CASP9 (140900018): caspase 9 [K04399; EC 3.4.22.62]
MAPK14 (140901296): p38 MAP kinase [K04441; EC 2.7.11.24]
MAPK13 (140901317): p38 MAP kinase [K04441; EC 2.7.11.24]
MAPK11 (140905274): p38 MAP kinase [K04441; EC 2.7.11.24]
MAPK12 (140905275): p38 MAP kinase [K04441; EC 2.7.11.24]
MAPKAPK2 (140901256): mitogen-activated protein kinase-activated protein kinase 2 [K04443; EC 2.7.11.1]
MAPKAPK3 (140914510): mitogen-activated protein kinase-activated protein kinase 3 [K04444; EC 2.7.11.1]
HSPB1 (140899573): heat shock protein beta-1 [K04455]
AKT2 (140902128): RAC serine/threonine-protein kinase [K04456; EC 2.7.11.1]
AKT3 (140909290): RAC serine/threonine-protein kinase [K04456; EC 2.7.11.1]
AKT1 (140913426): RAC serine/threonine-protein kinase [K04456; EC 2.7.11.1]
SPHK1 (140897832): sphingosine kinase [K04718; EC 2.7.1.91]
SPHK2 (140902200): sphingosine kinase [K04718; EC 2.7.1.91]
KDR (140910618): kinase insert domain protein receptor [K05098; EC 2.7.10.1]
VEGFA (140909365): vascular endothelial growth factor A [K05448]
VEGFB (140914294): vascular endothelial growth factor A [K05448]
SRC (140897277): tyrosine-protein kinase Src [K05704; EC 2.7.10.2]
PTK2 (140906322): focal adhesion kinase 1 [K05725; EC 2.7.10.2]
PXN (140898833): paxillin [K05760]
PLCG2 (140896362): phosphatidylinositol phospholipase C, gamma-2 [K05859; EC 3.1.4.11]
PPP3R1 (140909651): serine/threonine-protein phosphatase 2B regulatory subunit [K06268]
KRAS (140900502): GTPase KRas [K07827]
NRAS (140901405): GTPase NRas [K07828]
RAC2 (140903786): Ras-related C3 botulinum toxin substrate 2 [K07860]
RAC3 (140897721): Ras-related C3 botulinum toxin substrate 3 [K07861]
SH2D2A (140902895): SH2 domain-containing protein 2A [K08273]
PTGS2 (140915970): prostaglandin-endoperoxide synthase 2 [K11987; EC 1.14.99.1]
NOS3 (140907909): nitric-oxide synthase, endothelial [K13242; EC 1.14.13.39]
140913609: cytosolic phospholipase A2 epsilon-like [K16342; EC 3.1.1.4]
140913612: cytosolic phospholipase A2 epsilon-like [K16342; EC 3.1.1.4]
140913863: cytosolic phospholipase A2 zeta-like [K16342; EC 3.1.1.4]
140913865: cytosolic phospholipase A2 epsilon-like [K16342; EC 3.1.1.4]
NFATC2 (140897088): nuclear factor of activated T-cells, cytoplasmic 2 [K17332]
SHC2 (140903216): SHC-transforming protein 2 [K17447]
PRKCB (140918052): classical protein kinase C beta type [K19662; EC 2.7.11.13]
PRKCG (140902188): classical protein kinase C gamma type [K19663; EC 2.7.11.13]
